UDP-alpha-D-glucuronate biosynthesis in Methanothrix soehngenii GP6

Class: Nucleotide-sugar biosynthesis. Proteins placed by automatic annotation (unreviewed entries).

Sub-pathway: UDP-alpha-D-glucuronate from UDP-alpha-D-glucose
Step 1 of 1: UDP-glucose 6-dehydrogenase (EC 1.1.1.22). Genes: tuaD (MCON_1830, F4BVJ2)
  UDP-alpha-D-glucose + 2 NAD(+) + H2O = UDP-alpha-D-glucuronate + 2 NADH + 3 H(+) [RHEA:23596]
